MapMan bin: RNA processing > spliceosome-mediated pre-mRNA splicing > U2-type major spliceosome > U2 snRNP complex > RNA splicing factor 3A subcomplex > component *(SF3A3)
Species: Solanum tuberosum
Database: MapMan bin assignment (Mercator4 v7, UniTato)
Identifier: 15.1.1.2.3.3
Parent bin: RNA processing > spliceosome-mediated pre-mRNA splicing > U2-type major spliceosome > U2 snRNP complex > RNA splicing factor 3A subcomplex

Genes assigned to this bin (1):
- Soltu.DM.03G022620
